Organism: Pan troglodytes

Receptors in cell-cell communication lists:
1. DCC: listed by ConnectomeDB2025; inferred from the human pair; PMID 24400119
2. NEO1: listed by ConnectomeDB2025; inferred from the human pair; PMID 35544694

Ligand: CBLN4